Mismatch repair - Nocardioides okcheonensis
KEGG pathway noq03430
Organism: Nocardioides okcheonensis (Prokaryotes > Bacteria > Actinomycetota > Nocardioides)
Derived from the reference map by orthology, which does not show that the pathway is active here.
Class: Genetic Information Processing > Replication and repair

Genes:
pcrA (LN652_18065): DNA helicase PcrA [K03657; EC 5.6.2.4]
LN652_19345: ATP-dependent helicase [K03657; EC 5.6.2.4]
LN652_19375: ATP-dependent DNA helicase UvrD2 [K03657; EC 5.6.2.4]
xseA (LN652_08200): exodeoxyribonuclease VII large subunit [K03601; EC 3.1.11.6]
LN652_08205: exodeoxyribonuclease VII small subunit [K03602; EC 3.1.11.6]
LN652_03305: single-stranded DNA-binding protein [K03111]
LN652_07080: single-stranded DNA-binding protein [K03111]
LN652_12980: single-stranded DNA-binding protein [K03111]
dnaE (LN652_04775): DNA polymerase III subunit alpha [K02337; EC 2.7.7.7]
dnaN (LN652_13145): DNA polymerase III subunit beta [K02338; EC 2.7.7.7]
LN652_14570: DNA polymerase III subunit gamma and tau [K02343; EC 2.7.7.7]
holA (LN652_20475): DNA polymerase III subunit delta [K02340; EC 2.7.7.7]
LN652_15265: DNA polymerase III subunit delta' [K02341; EC 2.7.7.7]
LN652_05240: DEDD exonuclease domain-containing protein [K02342; EC 2.7.7.7]
ligA (LN652_06595): NAD-dependent DNA ligase LigA [K01972; EC 6.5.1.2]
